Organism: Nocardioides turkmenicus. Proteins placed by automatic annotation (unreviewed entries).

Sub-pathway: L-cysteine from L-homocysteine and L-serine
Step 1 of 2: cystathionine beta-synthase (EC 4.2.1.22). Genes: G5C66_10165 (A0A6M1R680)
  L-homocysteine + L-serine = L,L-cystathionine + H2O [RHEA:10112]

Pathway: L-cysteine biosynthesis (amino-acid biosynthesis) in Nocardioides turkmenicus.
